Pathway: Monobactam biosynthesis - Microlunatus elymi
KEGG pathway mik00261
Organism: Microlunatus elymi (Prokaryotes > Bacteria > Actinomycetota > Microlunatus)
Genes are placed on KEGG's reference pathway by orthology. The organism may not use every step.
Only part of this genome's gene assignments is listed here.
Class: Metabolism > Biosynthesis of other secondary metabolites

[Reactions]
  Sulfate => Adenylyl sulfate. ATP + Sulfate <=> Diphosphate + Adenylyl sulfate (R00529, EC 2.7.7.4). Catalysed by sulfate adenylyltransferase subunit 1: cysN (FOE78_16810); sulfate adenylyltransferase subunit 2: cysD (FOE78_16815).
